MapMan bin: Cell cycle organisation > cell cycle control > cyclin-dependent regulation > cyclin-dependent protein kinase complex > catalytic component CDKF
Species: Allium sativum
Database: MapMan bin assignment (PLAZA 5.0)
Identifier: 13.1.1.2.6
Parent bin: Cell cycle organisation > cell cycle control > cyclin-dependent regulation > cyclin-dependent protein kinase complex

Genes assigned to this bin (1):
- Asa6G01703
